FGFR1 ligand binding and activation

Organism: Drosophila melanogaster
Source: Reactome R-DME-190242; GO: fibroblast growth factor receptor signaling pathway (GO:0008543)

Inferred computationally, by protein orthology, from the curated human pathway; names of forms and residue numbers follow that pathway's proteins.

PMID: 16045455, 12141425, 12791257, 16597617

Part of: Signaling by FGFR1
Child pathways:
- FGFR1c and Klotho ligand binding and activation
- FGFR1c ligand binding and activation
- FGFR1b ligand binding and activation

Members (sub-pathways included) (4): CG9701, Kal1, bnl, btl